196024.108 (emmamglass/ProbioticsAndWomensHealth): Alanine, aspartate and glutamate metabolism
Organism: Aeromonas dhakensis
25 reactions and 35 genes.
The model file names no subsystems; reactions are grouped by the subsystem or pathway that their identifiers have in BiGG, VMH, KEGG or MetaCyc, so a group may be only a fragment of its pathway.
Identifiers like adh:CK627_05020 are KEGG genes, often of other species, which seem to stand in for this genome's matching genes.

1. L-Alanine:NAD+ oxidoreductase (deaminating), EC 1.4.1.1
   H2O + NAD + L-Alanine ⇌ NADH + NH3 + Pyruvate + H+  (cytosol)
   Genes: adh:CK627_05020

2. ALT, EC 2.6.1.2
   2-Oxoglutarate + L-Alanine ⇌ Pyruvate + L-Glutamate  (cytosol)
   Genes: ahd:AI20_06320

3. 2-oxoglutarate-glutamate aminotransferase, EC 2.6.1.1
   L-Aspartate + 2-Oxoglutarate ⇌ Oxaloacetate + L-Glutamate  (cytosol)
   Genes: ahd:AI20_05450

4. GOGAT, EC 1.4.1.13
   NADP + 2 L-Glutamate ⇌ NADPH + 2-Oxoglutarate + L-Glutamine + H+  (cytosol)
   Genes: sutt:SUTMEG_07630 or ahd:AI20_05905 or sva:SVA_2724 or ahd:AI20_05910

5. Glutamate Dehydrogenase 2, EC 1.4.1.3, 1.4.1.4
   H2O + NADP + L-Glutamate ⇌ NADPH + NH3 + 2-Oxoglutarate + H+  (cytosol)
   Genes: sutt:SUTMEG_07630 or ahd:AI20_05905 or sva:SVA_2724 or ahd:AI20_05910

6. Gaba Transaminase, EC 2.6.1.19
   GABA + 2-Oxoglutarate ⇌ 4-Oxobutanoate + L-Glutamate  (cytosol)
   Genes: ahd:AI20_09470 or adh:CK627_10790

7. Glutamate-Ammonia Ligase, EC 6.3.1.2
   ATP + NH3 + L-Glutamate → ADP + Phosphate + L-Glutamine + H+  (cytosol)
   Genes: ahd:AI20_20325 or ahd:AI20_18085

8. GLUN, EC 3.5.1.2, 3.5.1.38, 6.3.5.4
   H2O + L-Glutamine → NH3 + L-Glutamate  (cytosol)
   Genes: adh:CK627_12190 or ahd:AI20_01970 or hht:F506_08165 or adh:CK627_12185 or haxi:HAALTHF_04080n or rhw:BFN03_06565

9. Glucosamine--Fructose-6-Phosphate Aminotransferase (Isomerizing), EC 2.6.1.16
   L-Glutamine + D-fructose-6-phosphate ⇌ L-Glutamate + D-Glucosamine phosphate  (cytosol)
   Genes: adh:CK627_04075 or red:roselon_00100 or lfb:C1X05_09295

10. L-Glutamate:NAD+ oxidoreductase (deaminating), EC 1.4.1.2, 1.4.1.3, 1.4.1.4
   H2O + NAD + L-Glutamate ⇌ NADH + NH3 + 2-Oxoglutarate + H+  (cytosol)
   Genes: ahd:AI20_08460 or com:CMT41_08700

11. 2-Oxoglutaramate amidohydrolase, EC 3.5.1.-, 3.5.1.111, 3.5.1.3
   2-Oxoglutaramate + H2O ⇌ NH3 + 2-Oxoglutarate  (cytosol)
   Genes: hgn:E6W36_08880

12. (S)-1-Pyrroline-5-Carboxylate:Nadp+ Oxidoreductase, EC 1.5.1.12
   2 H2O + NADP + 1-Pyrroline-5-carboxylate ⇌ NADPH + L-Glutamate + H+  (cytosol)
   Genes: ahi:VU14_18620

13. 1-Pyrroline-5-Carboxylate Dehydrogenase, EC 1.5.1.12
   2 H2O + NAD + 1-Pyrroline-5-carboxylate ⇌ NADH + L-Glutamate + H+  (cytosol)
   Genes: ahi:VU14_18620

14. GLUDC, EC 4.1.1.15
   L-Glutamate + H+ → CO2 + GABA  (cytosol)
   Genes: ahd:AI20_01890

15. AS, EC 6.3.5.4
   H2O + ATP + L-Aspartate + L-Glutamine → PPi + AMP + L-Glutamate + 2 H+ + L-Asparagine  (cytosol)
   Genes: ahd:AI20_06165

16. ASNN, EC 3.5.1.1, 3.5.1.38
   H2O + L-Asparagine → NH3 + L-Aspartate  (cytosol)
   Genes: adh:CK627_01380 or hht:F506_08165 or ahd:AI20_02515

17. L-Aspartate:ammonia ligase (AMP-forming), EC 6.3.1.1, 6.3.5.4
   ATP + NH3 + L-Aspartate → L-Asparagine + PPi + AMP + 2 H+  (cytosol)
   Genes: adh:CK627_02590

18. L-ASPARTATE-OXIDASE-RXN, EC 1.4.3.16, 1.4.3.2
   H2O + O2 + L-Aspartate → NH3 + H2O2 + Oxaloacetate  (cytosol)
   Genes: ahd:AI20_15275

19. 2-Oxosuccinamate amidohydrolase, EC 3.5.1.-, 3.5.1.3
   2-Oxosuccinamate + H2O ⇌ NH3 + Oxaloacetate  (cytosol)
   Genes: hgn:E6W36_08880

20. Aspartate Racemase, EC 5.1.1.13
   L-Aspartate ⇌ D-Aspartate  (cytosol)
   Genes: ahd:AI20_01410

21. ARGSS, EC 6.3.4.5
   ATP + L-Aspartate + Citrulline → L-Argininosuccinate + PPi + AMP + 2 H+  (cytosol)
   Genes: ahd:AI20_16360

22. 2-(Nomega-L-arginino)succinate arginine-lyase (fumarate-forming), EC 4.3.2.1
   L-Argininosuccinate ⇌ L-Arginine + Fumarate  (cytosol)
   Genes: ahd:AI20_16355

23. L-Aspartate ammonia-lyase, EC 3.5.1.38, 4.3.1.1
   L-Aspartate ⇌ NH3 + Fumarate  (cytosol)
   Genes: ahd:AI20_14965

24. Succinate-Semialdehyde Dehydrogenase (Nad(P)+), EC 1.2.1.16, 1.2.1.79
   H2O + NADP + 4-Oxobutanoate ⇌ NADPH + Succinate + 2 H+  (cytosol)
   Genes: adh:CK627_10795

25. Succinate-semialdehyde dehydrogenase, EC 1.2.1.16, 1.2.1.24
   H2O + NAD + 4-Oxobutanoate ⇌ NADH + Succinate + 2 H+  (cytosol)
   Genes: adh:CK627_10795